Molybdopterin biosynthesis in Aspergillus flavus NRRL3357

Class: Cofactor biosynthesis. Proteins placed by automatic annotation (unreviewed entries).

Member: molybdopterin synthase (EC 2.8.1.12). Genes: cnxH (F9C07_1801161, A0A7U2N2K4), cnxH (F9C07_11966, A0A7U2R327)
  2 [molybdopterin-synthase sulfur-carrier protein]-C-terminal-Gly-aminoethanethioate + cyclic pyranopterin phosphate + H2O = molybdopterin + 2 [molybdopterin-synthase sulfur-carrier protein]-C-terminal Gly-Gly + 2 H(+) [RHEA:26333]
Member: molybdopterin molybdotransferase (EC 2.10.1.1); molybdopterin adenylyltransferase (EC 2.7.7.75). Genes: F9C07_1733 (B8N2S3), F9C07_11913 (A0A7U2N2I9), F9C07_2155653 (A0A7U2QYL8)
  adenylyl-molybdopterin + molybdate = Mo-molybdopterin + AMP + H(+) [RHEA:35047]
  molybdopterin + ATP + H(+) = adenylyl-molybdopterin + diphosphate [RHEA:31331]
Member: molybdopterin-synthase adenylyltransferase (EC 2.7.7.80); molybdopterin synthase sulfurtransferase (EC 2.8.1.11). Genes: uba4 (F9C07_12546, A0A7U2MZZ3)
  [molybdopterin-synthase sulfur-carrier protein]-C-terminal Gly-Gly + ATP + H(+) = [molybdopterin-synthase sulfur-carrier protein]-C-terminal Gly-Gly-AMP + diphosphate [RHEA:43616]
  [molybdopterin-synthase sulfur-carrier protein]-C-terminal Gly-Gly-AMP + S-sulfanyl-L-cysteinyl-[cysteine desulfurase] + AH2 = [molybdopterin-synthase sulfur-carrier protein]-C-terminal-Gly-aminoethanethioate + L-cysteinyl-[cysteine desulfurase] + A + AMP + 2 H(+) [RHEA:48612]
Member: cyclic pyranopterin monophosphate synthase (EC 4.6.1.17); GTP 3',8-cyclase (EC 4.1.99.22). Genes: F9C07_2279402 (A0A7U2MQR4)
  (8S)-3',8-cyclo-7,8-dihydroguanosine 5'-triphosphate = cyclic pyranopterin phosphate + diphosphate [RHEA:49580]
  GTP + AH2 + S-adenosyl-L-methionine = (8S)-3',8-cyclo-7,8-dihydroguanosine 5'-triphosphate + 5'-deoxyadenosine + L-methionine + A + H(+) [RHEA:49576]
Other members. Genes: cnxG (F9C07_2073493, A0A7U2N1Y2), cnxG (F9C07_11912, A0A7U2R4M7)
